A KEGG organism pathway
Organism: Methanosphaera stadtmanae (Prokaryotes > Archaea > Methanobacteriota > Methanosphaera)
The steps and any description are KEGG's general ones. This genome's genes are matched to them by orthology.

Reactions:
L-Aspartate => 4-Phospho-L-aspartate. ATP + L-Aspartate <=> ADP + 4-Phospho-L-aspartate (R00480, EC 2.7.2.4). Catalysed by aspartate kinase: Msp_0107.
Pyruvate + L-Aspartate 4-semialdehyde => (2S,4S)-4-Hydroxy-2,3,4,5-tetrahydrodipicolinate. L-Aspartate 4-semialdehyde + Pyruvate <=> (2S,4S)-4-Hydroxy-2,3,4,5-tetrahydrodipicolinate + H2O (R10147, EC 4.3.3.7). Catalysed by 4-hydroxy-tetrahydrodipicolinate synthase: dapA (Msp_0108).
(2S,4S)-4-Hydroxy-2,3,4,5-tetrahydrodipicolinate => 2,3,4,5-Tetrahydrodipicolinate. 2,3,4,5-Tetrahydrodipicolinate + NAD+ + H2O <=> (2S,4S)-4-Hydroxy-2,3,4,5-tetrahydrodipicolinate + NADH + H+ (R04198, EC 1.17.1.8). Catalysed by 4-hydroxy-tetrahydrodipicolinate reductase: dapB (Msp_0109).
(2S,4S)-4-Hydroxy-2,3,4,5-tetrahydrodipicolinate => 2,3,4,5-Tetrahydrodipicolinate. 2,3,4,5-Tetrahydrodipicolinate + NADP+ + H2O <=> (2S,4S)-4-Hydroxy-2,3,4,5-tetrahydrodipicolinate + NADPH + H+ (R04199, EC 1.17.1.8). Catalysed by 4-hydroxy-tetrahydrodipicolinate reductase: dapB.

Other genes on the map:
asd (Msp_0110): aspartate-semialdehyde dehydrogenase [K00133; EC 1.2.1.11]

Compounds on the reference map, across all species:
S-Adenosyl-L-methionine; Pyruvate; L-Aspartate; Sulfate; L-Arginine; L-Serine; L-Tyrosine; L-Threonine; Adenylyl sulfate; L-Aspartate 4-semialdehyde; Isonocardicin A; 3-(4-Hydroxyphenyl)pyruvate; Nocardicin E; Nocardicin A; 4-Phospho-L-aspartate; (S)-4-Hydroxymandelate; 4-Hydroxyphenylglyoxylate; 2,3,4,5-Tetrahydrodipicolinate; N-Acetyl-L-2-amino-6-oxopimelate; L-4-Hydroxyphenylglycine; SQ 26180; Nocardicin C; Isonocardicin C; Nocardicin G; (2S,4S)-4-Hydroxy-2,3,4,5-tetrahydrodipicolinate; C20911; C20912; C20913; C20914; C20915; C20916; Tabtoxin; Tabtoxinine-beta-lactam; Isotabtoxin; Tabtoxinine-delta-lactam; N1-Acetyl-tabtoxinine-beta-lactam; Sulfazecin; MM 42842; 3alpha-Hydroxy-3-aminoacylmonobactamic acid

Name of this pathway: Monobactam biosynthesis - Methanosphaera stadtmanae
KEGG pathway mst00261
Class: Metabolism > Biosynthesis of other secondary metabolites

Monobactams are beta-lactam antibiotics containing a monocyclic beta-lactam nucleus, which is structurally different from penicillin and cephalosporin core structures with another fused ring. This diagram shows biosynthesis of nocardicin A, a naturally occurring monobactam, via the pentapeptide formed by condensation of L-4-hydroxyphenylglycine (L-pHPG), L-arginine and L-serine. Other naturally occurring monobactams are also shown but the biosynthetic pathway is not yet fully characterized. Sulfazecin and other 3-aminomonobactamic acid derivatives are derived from serine or threonine, and tabtoxinine-beta-lactam is a phytotoxin. Aztreonam, a synthetic monobactam originally isolated as SQ 26,180 from Chromobacterium violaceum, is the first clinically used monobactam.

Related pathways:
Alanine, aspartate and glutamate metabolism; Glycine, serine and threonine metabolism; Lysine biosynthesis; Phenylalanine, tyrosine and tryptophan biosynthesis
